One subsystem of AGORA2 Eubacterium desmolans ATCC 43058, a genome-scale metabolic model of Eubacterium desmolans ATCC 43058, version 2.01: 7 reactions and 13 genes.

reaction | equation | compartment | EC | gene rule | PMID
D-alanine transaminase | 2-Oxoglutarate + D-alanine <-> D-Glutamate + Pyruvate | cytosol | 2.6.1.21 | g.241166.CDS.1877 | -
glutamate racemase | D-Glutamate <-> L-glutamate | cytosol | 5.1.1.3 | g.241166.CDS.192 or g.241166.CDS.918 | -
Glutamine Synthetase | ATP + L-glutamate + Ammonium -> ADP + L-glutamine + H+ + phosphate | cytosol | 6.3.1.2 | (g.241166.CDS.557 or g.241166.CDS.1816) or g.241166.CDS.1440 | -
glutaminase | L-glutamine + H2O -> L-glutamate + Ammonium | cytosol | 1.4.1.13, 1.4.7.1, 3.5.1.2, 3.5.1.38, 4.3.3.6, 6.3.4.2, 6.3.5.2, 6.3.5.4, 6.3.5.5 | g.241166.CDS.228 | -
Glutamate Decarboxylase | L-glutamate + H+ -> 4-Aminobutanoate + CO2 | cytosol | 4.1.1.15 | g.241166.CDS.1299 or g.241166.CDS.840 | -
glutamate dehydrogenase (NADP) | L-glutamate + H2O + NADP+ <-> 2-Oxoglutarate + H+ + NADPH + Ammonium | cytosol | 1.4.1.4 | g.241166.CDS.1730 | -
L-Glutamate:NADP+ oxidoreductase (transaminating) | 2 L-glutamate + NADP+ <-> 2-Oxoglutarate + L-glutamine + H+ + NADPH | cytosol | 1.4.1.13 | g.241166.CDS.549 and (g.241166.CDS.1620 or g.241166.CDS.1156) | -

Subsystem: Glutamate metabolism